Organism: Methanobrevibacter arboriphilus JCM 13429 = DSM 1125. Proteins placed by automatic annotation (unreviewed entries).

Sub-pathway: NAD(+) from deamido-NAD(+) (ammonia route)
Step 1 of 1: NAD(+) synthase (EC 6.3.1.5). Genes: nadE (MBBAR_24c00210, A0A1V6N0Y7)
  deamido-NAD(+) + NH4(+) + ATP = AMP + diphosphate + NAD(+) + H(+) [RHEA:21188]

Sub-pathway: NAD(+) from nicotinamide D-ribonucleotide
Step 1 of 1: nicotinamide-nucleotide adenylyltransferase (EC 2.7.7.1). Genes: MBBAR_29c00300 (A0A1V6N062)
  beta-nicotinamide D-ribonucleotide + ATP + H(+) = diphosphate + NAD(+) [RHEA:21360]

Sub-pathway: iminoaspartate from L-aspartate (dehydrogenase route)
Step 1 of 1: aspartate dehydrogenase (EC 1.4.1.21). Genes: nadX (MBBAR_15c00040, A0A1V6N153)
  L-aspartate + NAD(+) + H2O = oxaloacetate + NH4(+) + NADH + H(+) [RHEA:11788]
  L-aspartate + NADP(+) + H2O = oxaloacetate + NH4(+) + NADPH + H(+) [RHEA:11784]

Sub-pathway: quinolinate from iminoaspartate
Step 1 of 1: quinolinate synthase (EC 2.5.1.72). Genes: nadA (MBBAR_11c00090, A0A1V6N288)
  iminosuccinate + dihydroxyacetone phosphate = quinolinate + phosphate + 2 H2O + H(+) [RHEA:25888]

Sub-pathway: nicotinate D-ribonucleotide from quinolinate
Step 1 of 1: nicotinate-nucleotide diphosphorylase (carboxylating) (EC 2.4.2.19). Genes: nadC (MBBAR_11c00120, A0A1V6N1Q8)
  nicotinate beta-D-ribonucleotide + CO2 + diphosphate = quinolinate + 5-phospho-alpha-D-ribose 1-diphosphate + 2 H(+) [RHEA:12733]

Pathway: NAD(+) biosynthesis (cofactor biosynthesis) in Methanobrevibacter arboriphilus JCM 13429 = DSM 1125.
